A KEGG organism pathway
Organism: Dechloromonas aquae (Prokaryotes > Bacteria > Betaproteobacteria > Dechloromonas)
Derived from the reference map by orthology, which does not show that the pathway is active here.
Only part of this genome's gene assignments is listed here.

Genes:
* ffs (VX159_04540): signal recognition particle 4.5S RNA [K01983]
* secA (VX159_03310): preprotein translocase subunit SecA [K03070; EC 7.4.2.8]
* secB (VX159_13095): preprotein translocase subunit SecB [K03071]
* secE (VX159_14440): preprotein translocase subunit SecE [K03073]
* secF (VX159_03830): preprotein translocase subunit SecF [K03074]
* secG (VX159_05010): preprotein translocase subunit SecG [K03075]
* secY (VX159_14275): preprotein translocase subunit SecY [K03076]
* lepB (VX159_06815): signal peptidase I [K03100; EC 3.4.21.89]
* lspA (VX159_11105): signal peptidase II [K03101; EC 3.4.23.36]
* ffh (VX159_12945): signal recognition particle subunit SRP54 [K03106; EC 3.6.5.4]
* ftsY (VX159_02160): fused signal recognition particle receptor [K03110]
* tatA (VX159_12485): sec-independent protein translocase protein TatA [K03116]
* tatB (VX159_12480): sec-independent protein translocase protein TatB [K03117]
* tatC (VX159_12475): sec-independent protein translocase protein TatC [K03118]
* yajC (VX159_03840): preprotein translocase subunit YajC [K03210]
* yidC (VX159_16370): YidC/Oxa1 family membrane protein insertase [K03217]

This pathway is Protein export - Dechloromonas aquae.
KEGG pathway daj03060
Class: Genetic Information Processing > Folding, sorting and degradation

The protein export is the active transport of proteins from the cytoplasm to the exterior of the cell, or to the periplasmic compartment in Gram-negative bacteria. The sec dependent pathway is the general protein export system that transports newly synthesized proteins into or across the cell membrane. The translocation channel is formed from a conserved trimeric membrane protein complex, called the Sec61/SecY complex. The twin-arginine translocation (Tat) pathway is another protein transport system that transports folded proteins in bacteria, archaea, and chloroplasts. Many Tat systems comprise three functionally different membrane proteins, TatA, TatB, and TatC, but TatA and TatE seem to have overlapping functions, with TatA having by far the more important role.
